Response to Drought

Organism: Aegilops tauschii
Source: Plant Reactome R-ATA-9623744

Inferred computationally, by protein orthology, from the curated rice pathway; names of forms and residue numbers follow that pathway's proteins.

Part of: Responses to stimuli: abiotic stimuli and stresses
Child pathways:
- HSFA7/ HSFA6B-regulatory network-induced by drought and ABA.
- Abscisic acid (ABA) mediated signaling

Participating genes (sub-pathways included) (11): AET1Gv20867000, AET1Gv21039300, AET3Gv20814900, AET4Gv20165300, AET6Gv20412700, LOC109738406, LOC109744884, LOC109749752, LOC109779705, LOC109783769, LOC109786538